Lysine biosynthesis - Candidatus Borrelia mahuryensis
KEGG pathway borr00300
Organism: Candidatus Borrelia mahuryensis (Prokaryotes > Bacteria > Spirochaetota > Borrelia)
Derived from the reference map by orthology, which does not show that the pathway is active here.
Only part of this genome's gene assignments is listed here.
Class: Metabolism > Amino acid metabolism

Reactions:
UDP-N-acetylmuramoyl-L-alanyl-gamma-D-glutamyl-meso-2,6-diaminopimelate => UDP-N-acetylmuramoyl-L-alanyl-D-glutamyl-6-carboxy-L-lysyl-D-alanyl-D-alanine. ATP + UDP-N-acetylmuramoyl-L-alanyl-gamma-D-glutamyl-meso-2,6-diaminopimelate + D-Alanyl-D-alanine <=> ADP + Orthophosphate + UDP-N-acetylmuramoyl-L-alanyl-D-glutamyl-6-carboxy-L-lysyl-D-alanyl-D-alanine (R04617, EC 6.3.2.10). Catalysed by UDP-N-acetylmuramoyl-tripeptide--D-alanyl-D-alanine ligase: murF (F0310_01500).
